A KEGG organism pathway
Organism: Halococcus dombrowskii (Prokaryotes > Archaea > Methanobacteriota > Halococcus)
Derived from the reference map by orthology, which does not show that the pathway is active here.

[Genes]
  MUK72_01270: proteasome-activating nucleotidase [K03420]
  MUK72_09765: proteasome-activating nucleotidase [K03420]
  psmA (MUK72_05925): archaeal proteasome endopeptidase complex subunit alpha [K03432; EC 3.4.25.1]
  psmA (MUK72_11405): archaeal proteasome endopeptidase complex subunit alpha [K03432; EC 3.4.25.1]
  MUK72_05920: proteasome subunit beta [K03433; EC 3.4.25.1]
  psmB (MUK72_13025): archaeal proteasome endopeptidase complex subunit beta [K03433; EC 3.4.25.1]

This pathway is Proteasome - Halococcus dombrowskii.
KEGG pathway hdo03050
Class: Genetic Information Processing > Folding, sorting and degradation
